Organism: Olea europaea
Source: MapMan bin assignment (PLAZA 5.0)

Genes assigned to this bin (1):
- Oeu032723.1

MapMan bin: RNA biosynthesis > organelle machinery > RNA polymerase activities > plastid-encoded RNA polymerase (PEP) complex > essential co-factor components > component PAP5/TAC12
Identifier: 15.6.1.2.2.5
Parent bin: RNA biosynthesis > organelle machinery > RNA polymerase activities > plastid-encoded RNA polymerase (PEP) complex > essential co-factor components
